# Ether lipid metabolism - Temnothorax americanus
KEGG pathway tame00565
Organism: Temnothorax americanus (Eukaryotes > Animals > Insects > Hymenoptera)
Projected from a reference pathway through KEGG orthologs, so not all of it need apply to this organism.
Only part of this genome's gene assignments is listed here.
Class: Metabolism > Lipid metabolism

Reactions:
- 1-(1-Alkenyl)-sn-glycero-3-phosphocholine => sn-Glycero-3-phosphocholine. 1-(1-Alkenyl)-sn-glycero-3-phosphocholine + H2O <=> Aldehyde + sn-Glycero-3-phosphocholine (R02745, EC 3.3.2.2). Catalysed by alkenylglycerophosphocholine hydrolase: 143907063.
- sn-Glycero-3-phosphoethanolamine => 1-(1-Alkenyl)-sn-glycero-3-phosphoethanolamine. 1-(1-Alkenyl)-sn-glycero-3-phosphoethanolamine + H2O <=> Aldehyde + sn-Glycero-3-phosphoethanolamine (R03415, EC 3.3.2.2). Catalysed by alkenylglycerophosphocholine hydrolase: 143907063.
- O-1-Alk-1-enyl-2-acyl-sn-glycero-3-phosphoethanolamine => 1-(1-Alkenyl)-sn-glycero-3-phosphoethanolamine. O-1-Alk-1-enyl-2-acyl-sn-glycero-3-phosphoethanolamine + H2O <=> 1-(1-Alkenyl)-sn-glycero-3-phosphoethanolamine + Carboxylate (R07379, EC 3.1.1.4). Catalysed by secretory phospholipase A2: Pla2 (143894511), 143896811, 143897019, 143907888, 143908820; phospholipase B1, membrane-associated: 143897508; calcium-independent phospholipase A2: Ipla2-via (143898050).
- 1-(1-Alkenyl)-sn-glycero-3-phosphoethanolamine => 1-(1-Alkenyl)-sn-glycero-3-phosphate. 1-(1-Alkenyl)-sn-glycero-3-phosphoethanolamine + H2O <=> 1-(1-Alkenyl)-sn-glycero-3-phosphate + Ethanolamine (R07388, EC 3.1.4.39). Catalysed by lysophospholipase D: 143900554.
- O-1-Alk-1-enyl-2-acyl-sn-glycero-3-phosphoethanolamine <=> 1-Alkenyl-2-acylglycerol. O-1-Alk-1-enyl-2-acyl-sn-glycero-3-phosphoethanolamine + CMP <=> 1-Alkenyl-2-acylglycerol + CDP-ethanolamine (R07384, EC 2.7.8.1). Catalysed by ethanolaminephosphotransferase: 143893379; choline/ethanolamine phosphotransferase: Bbc (143899811).
- O-1-Alk-1-enyl-2-acyl-sn-glycero-3-phosphoethanolamine => 2-Acyl-1-(1-alkenyl)-sn-glycero-3-phosphate. O-1-Alk-1-enyl-2-acyl-sn-glycero-3-phosphoethanolamine + H2O <=> 2-Acyl-1-(1-alkenyl)-sn-glycero-3-phosphate + Ethanolamine (R07385, EC 3.1.4.4). Catalysed by phospholipase D1/2: Pld (143900423); phospholipase D3/4: 143893682.
- 1-Alkyl-2-acetyl-sn-glycerol => 2-Acetyl-1-alkyl-sn-glycero-3-phosphocholine. CDP-choline + 1-Alkyl-2-acetyl-sn-glycerol <=> CMP + 2-Acetyl-1-alkyl-sn-glycero-3-phosphocholine (R04321, EC 2.7.8.2). Catalysed by choline/ethanolamine phosphotransferase: Bbc.
- 1-Organyl-2-lyso-sn-glycero-3-phosphocholine => 2-Acetyl-1-alkyl-sn-glycero-3-phosphocholine. Acetyl-CoA + 1-Organyl-2-lyso-sn-glycero-3-phosphocholine <=> CoA + 2-Acetyl-1-alkyl-sn-glycero-3-phosphocholine (R03437, EC 2.3.1.67). Catalysed by lysophosphatidylcholine acyltransferase / lyso-PAF acetyltransferase: Lpcat (143901812).
- 1-Organyl-2-lyso-sn-glycero-3-phosphocholine => 1-Radyl-2-acyl-sn-glycero-3-phosphocholine. Acyl-CoA + 1-Organyl-2-lyso-sn-glycero-3-phosphocholine <=> CoA + 1-Radyl-2-acyl-sn-glycero-3-phosphocholine (R03438, EC 2.3.1.23). Catalysed by lysophosphatidylcholine acyltransferase / lyso-PAF acetyltransferase: Lpcat.
- 1-Radyl-2-acyl-sn-glycero-3-phosphocholine => 1-Organyl-2-lyso-sn-glycero-3-phosphocholine. 1-Radyl-2-acyl-sn-glycero-3-phosphocholine + H2O <=> 1-Organyl-2-lyso-sn-glycero-3-phosphocholine + Carboxylate (R07387, EC 3.1.1.4). Catalysed by secretory phospholipase A2: Pla2, 143896811, 143897019, 143907888, 143908820; phospholipase B1, membrane-associated: 143897508; calcium-independent phospholipase A2: Ipla2-via.
- 2-Acyl-1-alkyl-sn-glycero-3-phosphate => 1-Alkyl-2-acylglycerol. 2-Acyl-1-alkyl-sn-glycero-3-phosphate + H2O <=> 1-Alkyl-2-acylglycerol + Orthophosphate (R04162, EC 3.1.3.4). Catalysed by phospholipid phosphatase: Wun (143898033), 143900826.
- 1-Alkyl-2-acylglycerol => 1-Alkyl-2-acylglycerophosphoethanolamine. CDP-ethanolamine + 1-Alkyl-2-acylglycerol <=> CMP + 1-Alkyl-2-acylglycerophosphoethanolamine (R06364, EC 2.7.8.1). Catalysed by ethanolaminephosphotransferase: 143893379; choline/ethanolamine phosphotransferase: Bbc.
- 1-Alkyl-2-acylglycerophosphoethanolamine => O-1-Alk-1-enyl-2-acyl-sn-glycero-3-phosphoethanolamine. 1-Alkyl-2-acylglycerophosphoethanolamine + 2 Ferrocytochrome b5 + Oxygen + 2 H+ <=> O-1-Alk-1-enyl-2-acyl-sn-glycero-3-phosphoethanolamine + 2 Ferricytochrome b5 + 2 H2O (R04571, EC 1.14.19.77). Catalysed by plasmanylethanolamine desaturase: Kua (143907259).
- 1-Alkyl-2-acylglycerol => 1-Radyl-2-acyl-sn-glycero-3-phosphocholine. 1-Alkyl-2-acylglycerol + CDP-choline <=> 1-Radyl-2-acyl-sn-glycero-3-phosphocholine + CMP (R07389, EC 2.7.8.2). Catalysed by choline/ethanolamine phosphotransferase: Bbc.
- Acylglycerone phosphate => O-Alkylglycerone phosphate. Acylglycerone phosphate + Long-chain alcohol <=> O-Alkylglycerone phosphate + Long-chain acid anion (R04311, EC 2.5.1.26). Catalysed by alkyldihydroxyacetonephosphate synthase: Agps (143907905).
